DNA replication in Chromobacterium alticapitis

Class: Genetic information processing. Proteins placed by automatic annotation (unreviewed entries).

Member: ribonucleoside-diphosphate reductase (EC 1.17.4.1). Genes: C2I19_19135 (A0A2S5DBH1), C2I19_19155 (A0A2S5DBH2)
  a 2'-deoxyribonucleoside 5'-diphosphate + [thioredoxin]-disulfide + H2O = a ribonucleoside 5'-diphosphate + [thioredoxin]-dithiol [RHEA:23252]
